SRR22360834_bin.10 (ParkinsonLab/Chicken_microbiome): palmitate biosynthesis II (type II fatty acid synthase)
Organism: Candidatus Heritagella intestinalis
33 reactions and 4 genes.

1. Butyryl-[acyl-carrier protein]:malonyl-CoA C-acyltransferase(decarboxylating, oxoacyl- and enoyl-reducing) (rxn05322_c0), EC 1.3.1.9
   H+ + NADH + But-2-enoyl-[acyl-carrier protein] => NAD + Butyryl-ACP  (cytosol)
   Genes: k141_30584_3723_2785
   KEGG R04429; MetaNetX MNXR108883

2. butyryl-[acyl-carrier protein]:malonyl-[acyl-carrier-protein] C-acyltransferase (decarboxylating) (rxn05346_c0), EC 2.3.1.179, 2.3.1.41
   H+ + Butyryl-ACP + Malonyl-acyl-carrierprotein- => CO2 + ACP + 3-Oxohexanoyl-[acp]  (cytosol)
   Genes: k141_30584_1024_2 or k141_40982_862_2
   KEGG R04952; MetaNetX MNXR109245

3. Tetradecanoyl-[acyl-carrier protein]:malonyl-CoA C-acyltransferase(decarboxylating, oxoacyl- and enoyl-reducing) (rxn05323_c0), EC 1.3.1.9
   H+ + NADH + (2E)-Tetradecenoyl-[acp] => NAD + Myristoyl-ACP  (cytosol)
   Genes: k141_30584_3723_2785
   KEGG R04966; MetaNetX MNXR109255

4. Tetradecanoyl-[acyl-carrier protein]:malonyl-[acyl-carrier-protein] C-acyltransferase (decarboxylating) (rxn05344_c0), EC 2.3.1.179, 2.3.1.41
   H+ + Myristoyl-ACP + Malonyl-acyl-carrierprotein- => CO2 + ACP + 3-oxohexadecanoyl-acp  (cytosol)
   Genes: k141_30584_1024_2 or k141_40982_862_2
   KEGG R04968; MetaNetX MNXR109257

5. Dodecanoyl-[acyl-carrier protein]:malonyl-CoA C-acyltransferase(decarboxylating, oxoacyl- and enoyl-reducing) (rxn05324_c0), EC 1.3.1.9
   H+ + NADH + (2E)-Dodecenoyl-[acp] => NAD + Dodecanoyl-ACP  (cytosol)
   Genes: k141_30584_3723_2785
   KEGG R04724; MetaNetX MNXR109080

6. dodecanoyl-[acyl-carrier-protein]:malonyl-[acyl-carrier-protein] C-acyltransferase (decarboxylating) (rxn05345_c0), EC 2.3.1.179, 2.3.1.41
   H+ + Dodecanoyl-ACP + Malonyl-acyl-carrierprotein- => CO2 + ACP + 3-oxotetradecanoyl-acp  (cytosol)
   Genes: k141_30584_1024_2 or k141_40982_862_2
   KEGG R04726; MetaNetX MNXR109082

7. Dodecanoyl-[acyl-carrier-protein] hydrolase (rxn06556_c0), EC 3.1.2.21
   H2O + Dodecanoyl-ACP => H+ + ACP + ddca  (cytosol)
   Genes: k141_14324_2469_4067
   KEGG R04014; MetaNetX MNXR108591

8. Octanoyl-[acyl-carrier protein]:malonyl-CoA C-acyltransferase(decarboxylating, oxoacyl- and enoyl-reducing) (rxn05325_c0), EC 1.3.1.9
   H+ + NADH + (2E)-Octenoyl-[acp] => NAD + Octanoyl-ACP  (cytosol)
   Genes: k141_30584_3723_2785
   KEGG R04958; MetaNetX MNXR109249

9. Octanoyl-[acyl-carrier protein]:malonyl-[acyl-carrier-protein] C-acyltransferase (decarboxylating) (rxn05343_c0), EC 2.3.1.179, 2.3.1.41
   H+ + Octanoyl-ACP + Malonyl-acyl-carrierprotein- => CO2 + 3-oxodecanoyl-acp + ACP  (cytosol)
   Genes: k141_30584_1024_2 or k141_40982_862_2
   KEGG R04960; MetaNetX MNXR109251

10. Hexanoyl-[acyl-carrier protein]:malonyl-CoA C-acyltransferase(decarboxylating, oxoacyl- and enoyl-reducing) (rxn05326_c0), EC 1.3.1.9
   H+ + NADH + (2E)-Hexenoyl-[acp] => NAD + Hexanoyl-ACP  (cytosol)
   Genes: k141_30584_3723_2785
   KEGG R04955; MetaNetX MNXR109246

11. hexanoyl-[acyl-carrier protein]:malonyl-[acyl-carrier-protein] C-acyltransferase (decarboxylating) (rxn05350_c0), EC 2.3.1.179, 2.3.1.41
   H+ + Hexanoyl-ACP + Malonyl-acyl-carrierprotein- => CO2 + ACP + 3-oxooctanoyl-acp  (cytosol)
   Genes: k141_30584_1024_2 or k141_40982_862_2
   KEGG R04957; MetaNetX MNXR109248

12. Decanoyl-[acyl-carrier protein]:malonyl-CoA C-acyltransferase(decarboxylating, oxoacyl- and enoyl-reducing) (rxn05327_c0), EC 1.3.1.9
   H+ + NADH + (2E)-Decenoyl-[acp] => NAD + Decanoyl-ACP  (cytosol)
   Genes: k141_30584_3723_2785
   KEGG R04961; MetaNetX MNXR109252

13. Decanoyl-[acyl-carrier protein]:malonyl-[acyl-carrier-protein] C-acyltransferase (decarboxylating) (rxn05348_c0), EC 2.3.1.179, 2.3.1.41
   H+ + Decanoyl-ACP + Malonyl-acyl-carrierprotein- => CO2 + ACP + 3-oxododecanoyl-acp  (cytosol)
   Genes: k141_30584_1024_2 or k141_40982_862_2
   KEGG R04963; MetaNetX MNXR109254

14. Hexadecanoyl-[acyl-carrier protein]:malonyl-CoA C-acyltransferase(decarboxylating, oxoacyl- and enoyl-reducing) (rxn05328_c0), EC 1.3.1.9
   H+ + NADH + (2E)-Hexadecenoyl-[acp] => NAD + hexadecanoyl-acp  (cytosol)
   Genes: k141_30584_3723_2785
   KEGG R04969; MetaNetX MNXR109258

15. acyl-[acyl-carrier-protein]:NAD+ oxidoreductase (rxn05994_c0), EC 1.3.1.9
   H+ + NADH + trans-2,3-Dehydroacyl-[acyl-carrier protein] => NAD + Acyl-[acyl-carrier protein]  (cytosol)
   Genes: k141_30584_3723_2785
   KEGG R01403; MetaNetX MNXR106970

16. rxn07579 (rxn07579_c0), EC 1.3.1.9
   H+ + NADH + (2E)-Octadecenoyl-[acp] => NAD + Stearoyl-[acyl-carrier protein]  (cytosol)
   Genes: k141_30584_3723_2785
   KEGG R07765; MetaNetX MNXR111353

17. 3-oxoacyl-[acyl-carrier-protein] synthase (n-C12:1) (rxn07997_c0), EC 2.3.1.179, 2.3.1.41
   H+ + Malonyl-acyl-carrierprotein- + cis-dec-3-enoyl-[acyl-carrier protein] => CO2 + ACP + 3-oxo-cis-dodec-5-enoyl-[acyl-carrier protein]  (cytosol)
   Genes: k141_30584_1024_2

18. enoyl-[acyl-carrier-protein] reductase (NADH) (n-C12:1) (rxn08386_c0), EC 1.3.1.9
   H+ + NADH + trans-3-cis-5-dodecenoyl-[acyl-carrier protein] <=> NAD + cis-dodec-5-enoyl-[acyl-carrier protein]  (cytosol)
   Genes: k141_30584_3723_2785

19. 3-oxoacyl-[acyl-carrier-protein] synthase (n-C14:1) (rxn07998_c0), EC 2.3.1.179, 2.3.1.41
   H+ + Malonyl-acyl-carrierprotein- + cis-dodec-5-enoyl-[acyl-carrier protein] => CO2 + ACP + 3-oxo-cis-myristol-7-eoyl-[acyl-carrier protein]  (cytosol)
   Genes: k141_30584_1024_2

20. enoyl-[acyl-carrier-protein] reductase (NADH) (n-C14:1) (rxn08390_c0), EC 1.3.1.9
   H+ + NADH + trans-3-cis-7-myristoleoyl-[acyl-carrier protein] <=> NAD + Tetradecenoyl-ACP  (cytosol)
   Genes: k141_30584_3723_2785

21. 3-oxoacyl-[acyl-carrier-protein] synthase (n-C16:1) (rxn08000_c0), EC 2.3.1.179, 2.3.1.41
   H+ + Malonyl-acyl-carrierprotein- + Tetradecenoyl-ACP => CO2 + ACP + 3-oxo-cis-palm-9-eoyl-[acyl-carrier protein]  (cytosol)
   Genes: k141_30584_1024_2

22. trans hexadecenoyl-[acp] reductase (rxn08392_c0), EC 1.3.1.9
   H+ + NADH + (2E)-Hexadecenoyl-[acp] => NAD + Palmitoyl-ACP  (cytosol)
   Genes: k141_30584_3723_2785

23. 3-oxoacyl-[acyl-carrier-protein] synthase (n-C18:0) (rxn08001_c0), EC 2.3.1.179, 2.3.1.41
   H+ + Malonyl-acyl-carrierprotein- + Palmitoyl-ACP => CO2 + ACP + 3-Oxooctadecanoyl-[acyl-carrier protein]  (cytosol)
   Genes: k141_30584_1024_2

24. enoyl-[acyl-carrier-protein] reductase (NADH) (n-C16:1) (rxn08394_c0), EC 1.3.1.9
   H+ + NADH + trans-3-cis-9-palmitoleoyl-[acyl-carrier protein] <=> NAD + Hexadecenoyl-ACP  (cytosol)
   Genes: k141_30584_3723_2785

25. 3-oxoacyl-[acyl-carrier-protein] synthase (n-C18:1) (rxn08002_c0), EC 2.3.1.179, 2.3.1.41
   H+ + Malonyl-acyl-carrierprotein- + Hexadecenoyl-ACP => CO2 + ACP + 3-oxo-cis-vacc-11-enoyl-[acyl-carrier protein]  (cytosol)
   Genes: k141_30584_1024_2

26. enoyl-[acyl-carrier-protein] reductase (NADH) (n-C18:1) (rxn08398_c0), EC 1.3.1.9
   H+ + NADH + trans-3-cis-11-vacceoyl-[acyl-carrier protein] <=> NAD + Octadecenoyl-ACP  (cytosol)
   Genes: k141_30584_3723_2785

27. b-ketoacyl synthetase (Iso-C14:0) (rxn13667_c0), EC 2.3.1.179, 2.3.1.41
   12 H+ + 8 NADPH + 4 Malonyl-acyl-carrierprotein- + Iso-C6:0 ACP => 4 H2O + 8 NADP + 4 CO2 + 4 ACP + Iso-C14:0 ACP  (cytosol)
   Genes: k141_30584_1024_2

28. b-ketoacyl synthetase (Iso-C15:0) (rxn13668_c0), EC 2.3.1.179, 2.3.1.41
   12 H+ + 8 NADPH + 4 Malonyl-acyl-carrierprotein- + Iso-C7:0 ACP => 4 H2O + 8 NADP + 4 CO2 + 4 ACP + iso-C15:0 ACP  (cytosol)
   Genes: k141_30584_1024_2

29. b-ketoacyl synthetase (C15:0) (rxn13669_c0), EC 2.3.1.179, 2.3.1.41
   15 H+ + 10 NADPH + 5 Malonyl-acyl-carrierprotein- + Fatty Acid (n-C5:0 ACP) => 5 H2O + 10 NADP + 5 CO2 + 5 ACP + pentadecanoyl-ACP (n-C15:0ACP)  (cytosol)
   Genes: k141_30584_1024_2

30. b-ketoacyl synthetase (Iso-C16:0) (rxn13671_c0), EC 2.3.1.179, 2.3.1.41
   15 H+ + 10 NADPH + 5 Malonyl-acyl-carrierprotein- + Iso-C6:0 ACP => 5 H2O + 10 NADP + 5 CO2 + 5 ACP + Iso-C16:0 ACP  (cytosol)
   Genes: k141_30584_1024_2

31. b-ketoacyl synthetase (C17:0) (rxn13673_c0), EC 2.3.1.179, 2.3.1.41
   18 H+ + 12 NADPH + 6 Malonyl-acyl-carrierprotein- + Fatty Acid (n-C5:0 ACP) => 6 H2O + 12 NADP + 6 CO2 + 6 ACP + heptadecanoyl-ACP (n-C17:0ACP)  (cytosol)
   Genes: k141_30584_1024_2

32. MALONYL-ACPDECARBOX-RXN (rxn27984_c0), EC 2.3.1.179, 2.3.1.41
   H+ + Malonyl-acyl-carrierprotein- => CO2 + Acetyl-ACP  (cytosol)
   Genes: k141_30584_1024_2

33. Acyl-[acyl-carrier-protein]:malonyl-[acyl-carrier-protein] C-acyltransferase (decarboxylating) (rxn05347_c0), EC 2.3.1.179, 2.3.1.41
   H+ + Malonyl-acyl-carrierprotein- + Acetyl-ACP => CO2 + ACP + Acetoacetyl-ACP  (cytosol)
   Genes: k141_30584_1024_2 or k141_40982_862_2
   KEGG R04355; MetaNetX MNXR100912

Genes: k141_30584_3723_2785, k141_30584_1024_2, k141_40982_862_2, k141_14324_2469_4067